# Scf01491.g24926 targets (part 2 of 2)

Organism: Utricularia gibba
Source: PlantRegMap
Method: promoter scan with the factor's binding motif, no further support

Genes with the motif in their promoter, continued:
Scf00167.g11310, Scf00168.g11317, Scf00168.g11318, Scf00168.g11344, Scf00168.g11346, Scf00169.g11358, Scf00169.g11371, Scf00169.g11381, Scf00169.g11393, Scf00170.g11414, Scf00170.g11427, Scf00170.g11428, Scf00171.g11438, Scf00172.g11458, Scf00172.g11462, Scf00172.g11467, Scf00173.g11506, Scf00173.g11507, Scf00173.g11510, Scf00174.g11534, Scf00175.g11541, Scf00175.g11542, Scf00175.g11543, Scf00177.g11577, Scf00177.g11580,
Scf00177.g11596, Scf00178.g11617, Scf00178.g11618, Scf00178.g11630, Scf00178.g11633, Scf00178.g11634, Scf00178.g11639, Scf00179.g11660, Scf00180.g11688, Scf00180.g11692, Scf00181.g11708, Scf00181.g11712, Scf00181.g11713, Scf00181.g11719, Scf00184.g11769, Scf00184.g11792, Scf00185.g11800, Scf00185.g11801, Scf00185.g11808, Scf00187.g11879, Scf00187.g11911, Scf00187.g11912, Scf00188.g11916, Scf00188.g11918, Scf00190.g11964,
Scf00190.g11967, Scf00190.g11968, Scf00190.g11978, Scf00190.g12000, Scf00190.g12001, Scf00191.g12008, Scf00191.g12011, Scf00191.g12021, Scf00191.g12022, Scf00191.g12031, Scf00192.g12041, Scf00192.g12051, Scf00192.g12057, Scf00193.g12074, Scf00193.g12081, Scf00193.g12094, Scf00194.g12111, Scf00194.g12116, Scf00194.g12117, Scf00194.g12120, Scf00194.g12134, Scf00194.g12137, Scf00196.g12184, Scf00196.g12185, Scf00196.g12195,
Scf00196.g12207, Scf00197.g12216, Scf00197.g12217, Scf00197.g12226, Scf00198.g12259, Scf00198.g12267, Scf00198.g12271, Scf00198.g12274, Scf00198.g12280, Scf00199.g12315, Scf00199.g12316, Scf00199.g12317, Scf00199.g12318, Scf00200.g12341, Scf00200.g12347, Scf00200.g12356, Scf00201.g12361, Scf00201.g12371, Scf00201.g12380, Scf00202.g12390, Scf00202.g12412, Scf00202.g12413, Scf00203.g12428, Scf00203.g12441, Scf00203.g12446,
Scf00204.g12459, Scf00204.g12462, Scf00205.g12505, Scf00206.g12530, Scf00206.g12533, Scf00206.g12541, Scf00206.g12544, Scf00206.g12554, Scf00206.g12557, Scf00207.g12559, Scf00207.g12561, Scf00207.g12562, Scf00207.g12579, Scf00208.g12598, Scf00208.g12608, Scf00208.g12613, Scf00208.g12616, Scf00208.g12620, Scf00209.g12621, Scf00209.g12632, Scf00209.g12634, Scf00209.g12636, Scf00209.g12641, Scf00210.g12651, Scf00210.g12654,
Scf00210.g12665, Scf00210.g12666, Scf00210.g12667, Scf00210.g12669, Scf00211.g12694, Scf00211.g12709, Scf00211.g12710, Scf00212.g12730, Scf00212.g12735, Scf00213.g12755, Scf00213.g12756, Scf00213.g12768, Scf00213.g12771, Scf00213.g12772, Scf00213.g12779, Scf00214.g12787, Scf00214.g12788, Scf00214.g12804, Scf00214.g12817, Scf00215.g12821, Scf00215.g12822, Scf00217.g12887, Scf00217.g12893, Scf00217.g12894, Scf00217.g12903,
Scf00217.g12904, Scf00217.g12905, Scf00218.g12921, Scf00218.g12924, Scf00218.g12956, Scf00220.g12988, Scf00220.g12992, Scf00222.g13033, Scf00222.g13034, Scf00222.g13048, Scf00222.g13049, Scf00222.g13057, Scf00223.g13059, Scf00225.g13106, Scf00225.g13111, Scf00225.g13115, Scf00225.g13116, Scf00225.g13128, Scf00225.g13129, Scf00225.g13133, Scf00227.g13165, Scf00227.g13185, Scf00228.g13209, Scf00228.g13210, Scf00228.g13216,
Scf00228.g13221, Scf00230.g13272, Scf00230.g13278, Scf00230.g13286, Scf00231.g13307, Scf00233.g13355, Scf00234.g13383, Scf00234.g13384, Scf00234.g13393, Scf00234.g13401, Scf00234.g13409, Scf00235.g13416, Scf00235.g13422, Scf00235.g13423, Scf00237.g13491, Scf00238.g13502, Scf00238.g13506, Scf00238.g13519, Scf00238.g13520, Scf00239.g13523, Scf00239.g13536, Scf00240.g13544, Scf00241.g13571, Scf00242.g13592, Scf00242.g13593,
Scf00242.g13606, Scf00242.g13607, Scf00244.g13630, Scf00244.g13632, Scf00244.g13648, Scf00246.g13693, Scf00246.g13697, Scf00250.g13769, Scf00250.g13782, Scf00250.g13789, Scf00251.g13810, Scf00253.g13846, Scf00253.g13851, Scf00254.g13898, Scf00255.g13907, Scf00257.g13963, Scf00260.g14037, Scf00262.g14066, Scf00262.g14074, Scf00262.g14075, Scf00263.g14100, Scf00264.g14118, Scf00264.g14119, Scf00268.g14229, Scf00268.g14232,
Scf00268.g14233, Scf00268.g14242, Scf00269.g14260, Scf00271.g14298, Scf00271.g14309, Scf00272.g14339, Scf00275.g14396, Scf00276.g14412, Scf00277.g14466, Scf00277.g14470, Scf00278.g14474, Scf00280.g14520, Scf00280.g14525, Scf00280.g14527, Scf00280.g14530, Scf00281.g14571, Scf00281.g14574, Scf00282.g14585, Scf00282.g14587, Scf00282.g14590, Scf00282.g14600, Scf00284.g14627, Scf00284.g14640, Scf00284.g14645, Scf00285.g14662,
Scf00285.g14663, Scf00285.g14664, Scf00286.g14674, Scf00286.g14676, Scf00290.g14757, Scf00290.g14758, Scf00290.g14759, Scf00290.g14760, Scf00290.g14766, Scf00290.g14767, Scf00291.g14792, Scf00293.g14817, Scf00293.g14838, Scf00293.g14839, Scf00295.g14890, Scf00295.g14895, Scf00295.g14902, Scf00296.g14925, Scf00297.g14934, Scf00297.g14935, Scf00298.g14976, Scf00300.g14986, Scf00300.g14988, Scf00300.g14989, Scf00300.g14990,
Scf00300.g15007, Scf00301.g15018, Scf00301.g15041, Scf00303.g15068, Scf00304.g15085, Scf00305.g15113, Scf00305.g15115, Scf00305.g15116, Scf00306.g15128, Scf00306.g15157, Scf00306.g15158, Scf00307.g15164, Scf00313.g15249, Scf00313.g15259, Scf00313.g15260, Scf00313.g15266, Scf00314.g15277, Scf00314.g15286, Scf00315.g15314, Scf00317.g15352, Scf00318.g15360, Scf00318.g15365, Scf00321.g15433, Scf00321.g15440, Scf00323.g15465,
Scf00323.g15471, Scf00324.g15482, Scf00326.g15535, Scf00326.g15541, Scf00327.g15552, Scf00328.g15565, Scf00329.g15596, Scf00330.g15613, Scf00331.g15638, Scf00331.g15644, Scf00331.g15648, Scf00332.g15656, Scf00334.g15688, Scf00336.g15733, Scf00336.g15734, Scf00336.g15741, Scf00336.g15750, Scf00337.g15755, Scf00338.g15776, Scf00338.g15778, Scf00340.g15807, Scf00341.g15850, Scf00343.g15875, Scf00343.g15880, Scf00343.g15881,
Scf00343.g15894, Scf00343.g15895, Scf00343.g15899, Scf00344.g15903, Scf00345.g15922, Scf00345.g15926, Scf00345.g15927, Scf00345.g15931, Scf00346.g15947, Scf00346.g15956, Scf00349.g15996, Scf00350.g16030, Scf00351.g16054, Scf00352.g16084, Scf00353.g16114, Scf00354.g16119, Scf00354.g16120, Scf00354.g16121, Scf00354.g16130, Scf00356.g16173, Scf00358.g16198, Scf00358.g16205, Scf00358.g16207, Scf00358.g16209, Scf00359.g16227,
Scf00360.g16251, Scf00360.g16256, Scf00363.g16302, Scf00363.g16306, Scf00364.g16330, Scf00365.g16339, Scf00366.g16353, Scf00366.g16354, Scf00366.g16355, Scf00367.g16360, Scf00368.g16396, Scf00370.g16421, Scf00371.g16436, Scf00371.g16437, Scf00371.g16454, Scf00373.g16497, Scf00374.g16503, Scf00374.g16509, Scf00375.g16522, Scf00377.g16557, Scf00377.g16560, Scf00377.g16566, Scf00380.g16620, Scf00380.g16622, Scf00380.g16623,
Scf00380.g16634, Scf00381.g16650, Scf00382.g16684, Scf00382.g16685, Scf00383.g16686, Scf00383.g16695, Scf00384.g16707, Scf00384.g16715, Scf00384.g16717, Scf00386.g16736, Scf00387.g16756, Scf00387.g16760, Scf00387.g16762, Scf00387.g16766, Scf00388.g16773, Scf00388.g16780, Scf00388.g16781, Scf00390.g16806, Scf00390.g16821, Scf00390.g16824, Scf00392.g16843, Scf00392.g16853, Scf00393.g16863, Scf00393.g16868, Scf00393.g16876,
Scf00394.g16881, Scf00394.g16882, Scf00395.g16918, Scf00398.g16976, Scf00398.g16977, Scf00399.g16982, Scf00399.g16990, Scf00400.g17027, Scf00401.g17028, Scf00401.g17042, Scf00405.g17103, Scf00406.g17111, Scf00406.g17116, Scf00407.g17150, Scf00408.g17152, Scf00408.g17164, Scf00410.g17191, Scf00412.g17225, Scf00412.g17227, Scf00412.g17229, Scf00414.g17253, Scf00415.g17265, Scf00415.g17271, Scf00416.g17286, Scf00416.g17288,
Scf00416.g17289, Scf00416.g17296, Scf00416.g17297, Scf00419.g17366, Scf00422.g17399, Scf00422.g17405, Scf00423.g17421, Scf00423.g17422, Scf00425.g17452, Scf00427.g17476, Scf00428.g17486, Scf00428.g17492, Scf00432.g17564, Scf00432.g17579, Scf00432.g17581, Scf00434.g17607, Scf00434.g17622, Scf00435.g17631, Scf00435.g17634, Scf00437.g17663, Scf00438.g17673, Scf00439.g17710, Scf00440.g17718, Scf00440.g17719, Scf00441.g17738,
Scf00442.g17755, Scf00443.g17759, Scf00444.g17773, Scf00445.g17810, Scf00446.g17828, Scf00446.g17829, Scf00446.g17830, Scf00448.g17848, Scf00448.g17861, Scf00449.g17864, Scf00449.g17874, Scf00449.g17876, Scf00449.g17877, Scf00453.g17927, Scf00453.g17933, Scf00453.g17940, Scf00453.g17944, Scf00454.g17945, Scf00454.g17960, Scf00455.g17963, Scf00455.g17970, Scf00456.g17988, Scf00456.g17996, Scf00456.g17999, Scf00457.g18005,
Scf00458.g18023, Scf00458.g18025, Scf00461.g18070, Scf00464.g18099, Scf00466.g18129, Scf00466.g18130, Scf00466.g18131, Scf00466.g18132, Scf00466.g18136, Scf00466.g18149, Scf00469.g18182, Scf00469.g18189, Scf00472.g18227, Scf00472.g18234, Scf00472.g18235, Scf00480.g18336, Scf00480.g18344, Scf00480.g18347, Scf00480.g18348, Scf00481.g18356, Scf00481.g18360, Scf00481.g18367, Scf00482.g18376, Scf00482.g18377, Scf00483.g18395,
Scf00487.g18473, Scf00487.g18485, Scf00488.g18501, Scf00488.g18503, Scf00488.g18504, Scf00488.g18505, Scf00488.g18506, Scf00488.g18514, Scf00489.g18529, Scf00490.g18551, Scf00493.g18567, Scf00493.g18569, Scf00493.g18570, Scf00494.g18585, Scf00494.g18596, Scf00495.g18604, Scf00495.g18605, Scf00495.g18606, Scf00495.g18609, Scf00498.g18645, Scf00499.g18666, Scf00500.g18677, Scf00500.g18678, Scf00500.g18681, Scf00504.g18728,
Scf00505.g18750, Scf00506.g18758, Scf00506.g18759, Scf00508.g18785, Scf00511.g18829, Scf00511.g18831, Scf00511.g18832, Scf00516.g18907, Scf00517.g18926, Scf00520.g18958, Scf00520.g18962, Scf00523.g18997, Scf00523.g18998, Scf00523.g18999, Scf00523.g19002, Scf00528.g19046, Scf00528.g19050, Scf00529.g19059, Scf00530.g19066, Scf00530.g19076, Scf00532.g19101, Scf00533.g19117, Scf00533.g19120, Scf00533.g19121, Scf00536.g19158,
Scf00536.g19163, Scf00537.g19175, Scf00540.g19200, Scf00540.g19203, Scf00540.g19204, Scf00540.g19206, Scf00540.g19208, Scf00541.g19232, Scf00541.g19234, Scf00541.g19236, Scf00541.g19242, Scf00543.g19251, Scf00543.g19254, Scf00543.g19256, Scf00543.g19258, Scf00543.g19266, Scf00545.g19296, Scf00547.g19311, Scf00550.g19347, Scf00552.g19360, Scf00553.g19382, Scf00555.g19403, Scf00556.g19416, Scf00556.g19421, Scf00558.g19435,
Scf00559.g19447, Scf00560.g19460, Scf00562.g19473, Scf00563.g19487, Scf00564.g19512, Scf00564.g19515, Scf00565.g19523, Scf00567.g19543, Scf00567.g19544, Scf00567.g19545, Scf00568.g19553, Scf00568.g19554, Scf00568.g19559, Scf00568.g19560, Scf00568.g19563, Scf00568.g19564, Scf00569.g19569, Scf00570.g19586, Scf00570.g19589, Scf00571.g19614, Scf00572.g19619, Scf00573.g19639, Scf00574.g19645, Scf00574.g19648, Scf00575.g19657,
Scf00575.g19663, Scf00575.g19666, Scf00575.g19667, Scf00577.g19695, Scf00578.g19704, Scf00578.g19709, Scf00581.g19735, Scf00583.g19750, Scf00583.g19751, Scf00583.g19754, Scf00583.g19757, Scf00584.g19768, Scf00588.g19819, Scf00592.g19861, Scf00592.g19862, Scf00592.g19868, Scf00597.g19907, Scf00599.g19929, Scf00600.g19944, Scf00601.g19961, Scf00606.g20023, Scf00606.g20024, Scf00608.g20038, Scf00609.g20050, Scf00609.g20055,
Scf00613.g20090, Scf00617.g20121, Scf00617.g20122, Scf00618.g20127, Scf00618.g20130, Scf00619.g20133, Scf00619.g20134, Scf00620.g20145, Scf00620.g20147, Scf00623.g20176, Scf00625.g20191, Scf00625.g20197, Scf00626.g20200, Scf00626.g20201, Scf00629.g20242, Scf00632.g20268, Scf00632.g20269, Scf00633.g20282, Scf00633.g20283, Scf00633.g20284, Scf00639.g20343, Scf00639.g20344, Scf00640.g20351, Scf00642.g20372, Scf00642.g20373,
Scf00643.g20396, Scf00643.g20398, Scf00648.g20438, Scf00651.g20473, Scf00651.g20477, Scf00651.g20478, Scf00655.g20510, Scf00655.g20511, Scf00655.g20518, Scf00655.g20519, Scf00655.g20522, Scf00661.g20571, Scf00661.g20576, Scf00661.g20577, Scf00661.g20579, Scf00663.g20601, Scf00663.g20606, Scf00665.g20620, Scf00668.g20644, Scf00668.g20651, Scf00668.g20652, Scf00669.g20660, Scf00670.g20673, Scf00672.g20696, Scf00674.g20706,
Scf00674.g20709, Scf00674.g20710, Scf00682.g20771, Scf00684.g20778, Scf00687.g20803, Scf00689.g20818, Scf00689.g20826, Scf00690.g20837, Scf00690.g20839, Scf00693.g20861, Scf00696.g20902, Scf00697.g20911, Scf00699.g20934, Scf00701.g20950, Scf00703.g20974, Scf00706.g21003, Scf00706.g21005, Scf00708.g21016, Scf00709.g21022, Scf00710.g21032, Scf00710.g21037, Scf00710.g21039, Scf00714.g21065, Scf00715.g21072, Scf00717.g21099,
Scf00718.g21106, Scf00720.g21128, Scf00721.g21137, Scf00721.g21138, Scf00723.g21150, Scf00724.g21164, Scf00731.g21244, Scf00734.g21263, Scf00735.g21272, Scf00742.g21333, Scf00742.g21334, Scf00742.g21338, Scf00747.g21387, Scf00763.g21527, Scf00767.g21568, Scf00769.g21590, Scf00772.g21618, Scf00772.g21619, Scf00772.g21620, Scf00772.g21621, Scf00772.g21623, Scf00772.g21628, Scf00775.g21640, Scf00776.g21655, Scf00776.g21656,
Scf00777.g21663, Scf00778.g21671, Scf00779.g21678, Scf00781.g21695, Scf00782.g21709, Scf00782.g21710, Scf00786.g21749, Scf00789.g21776, Scf00789.g21778, Scf00791.g21797, Scf00794.g21812, Scf00794.g21814, Scf00795.g21829, Scf00804.g21907, Scf00810.g21946, Scf00813.g21963, Scf00814.g21978, Scf00816.g21987, Scf00816.g21988, Scf00816.g21992, Scf00818.g22009, Scf00823.g22030, Scf00826.g22056, Scf00826.g22057, Scf00827.g22064,
Scf00827.g22066, Scf00828.g22070, Scf00838.g22133, Scf00839.g22143, Scf00844.g22190, Scf00844.g22195, Scf00844.g22197, Scf00846.g22211, Scf00846.g22212, Scf00851.g22252, Scf00853.g22273, Scf00853.g22276, Scf00854.g22285, Scf00860.g22308, Scf00860.g22309, Scf00862.g22321, Scf00875.g22416, Scf00876.g22420, Scf00880.g22451, Scf00887.g22494, Scf00888.g22506, Scf00888.g22507, Scf00891.g22526, Scf00894.g22552, Scf00895.g22565,
Scf00897.g22575, Scf00897.g22581, Scf00901.g22603, Scf00902.g22612, Scf00906.g22633, Scf00907.g22640, Scf00911.g22667, Scf00912.g22671, Scf00913.g22677, Scf00913.g22678, Scf00915.g22701, Scf00922.g22741, Scf00923.g22747, Scf00923.g22749, Scf00924.g22752, Scf00924.g22753, Scf00926.g22762, Scf00934.g22804, Scf00936.g22818, Scf00943.g22859, Scf00944.g22860, Scf00945.g22869, Scf00945.g22870, Scf00947.g22885, Scf00947.g22886,
Scf00948.g22888, Scf00953.g22924, Scf00955.g22939, Scf00956.g22943, Scf00960.g22981, Scf00965.g23008, Scf00967.g23018, Scf00977.g23074, Scf00979.g23088, Scf00993.g23162, Scf01001.g23194, Scf01002.g23198, Scf01005.g23216, Scf01005.g23217, Scf01015.g23266, Scf01016.g23269, Scf01016.g23270, Scf01016.g23271, Scf01018.g23280, Scf01019.g23291, Scf01021.g23299, Scf01024.g23318, Scf01024.g23324, Scf01024.g23325, Scf01025.g23328,
Scf01027.g23342, Scf01034.g23380, Scf01034.g23383, Scf01035.g23390, Scf01040.g23415, Scf01041.g23419, Scf01041.g23420, Scf01041.g23421, Scf01050.g23463, Scf01060.g23514, Scf01061.g23523, Scf01061.g23524, Scf01066.g23559, Scf01067.g23560, Scf01067.g23561, Scf01071.g23578, Scf01077.g23609, Scf01084.g23637, Scf01085.g23646, Scf01085.g23647, Scf01088.g23666, Scf01097.g23699, Scf01100.g23720, Scf01102.g23725, Scf01112.g23767,
Scf01117.g23791, Scf01120.g23808, Scf01120.g23809, Scf01127.g23836, Scf01127.g23838, Scf01131.g23858, Scf01134.g23864, Scf01137.g23887, Scf01140.g23903, Scf01147.g23932, Scf01148.g23934, Scf01148.g23935, Scf01150.g23952, Scf01154.g23971, Scf01155.g23978, Scf01157.g23986, Scf01157.g23987, Scf01165.g24013, Scf01169.g24024, Scf01170.g24028, Scf01173.g24041, Scf01173.g24046, Scf01181.g24067, Scf01182.g24071, Scf01185.g24078,
Scf01185.g24079, Scf01208.g24170, Scf01210.g24175, Scf01210.g24176, Scf01210.g24180, Scf01212.g24187, Scf01214.g24192, Scf01218.g24202, Scf01227.g24233, Scf01232.g24249, Scf01237.g24264, Scf01237.g24267, Scf01249.g24297, Scf01256.g24320, Scf01269.g24362, Scf01275.g24378, Scf01279.g24390, Scf01282.g24401, Scf01295.g24428, Scf01296.g24433, Scf01300.g24439, Scf01303.g24447, Scf01304.g24452, Scf01305.g24458, Scf01310.g24474,
Scf01310.g24476, Scf01310.g24477, Scf01319.g24499, Scf01323.g24512, Scf01323.g24513, Scf01325.g24519, Scf01325.g24520, Scf01327.g24524, Scf01343.g24573, Scf01347.g24579, Scf01347.g24580, Scf01352.g24594, Scf01356.g24605, Scf01356.g24606, Scf01362.g24619, Scf01375.g24650, Scf01375.g24652, Scf01385.g24669, Scf01388.g24675, Scf01388.g24676, Scf01389.g24679, Scf01401.g24721, Scf01403.g24728, Scf01406.g24736, Scf01409.g24740,
Scf01411.g24743, Scf01412.g24745, Scf01415.g24758, Scf01421.g24774, Scf01435.g24812, Scf01437.g24814, Scf01438.g24815, Scf01445.g24834, Scf01458.g24852, Scf01458.g24854, Scf01465.g24879, Scf01472.g24889, Scf01482.g24904, Scf01486.g24914, Scf01490.g24920, Scf01493.g24928, Scf01495.g24932, Scf01500.g24944, Scf01503.g24950, Scf01504.g24952, Scf01504.g24953, Scf01505.g24956, Scf01507.g24960, Scf01507.g24961, Scf01508.g24963,
Scf01508.g24964, Scf01508.g24965, Scf01513.g24976, Scf01513.g24977, Scf01515.g24980, Scf01515.g24982, Scf01518.g24985, Scf01518.g24986, Scf01531.g25008, Scf01551.g25043, Scf01553.g25054, Scf01564.g25063, Scf01565.g25068, Scf01568.g25071, Scf01582.g25088, Scf01585.g25094, Scf01591.g25099, Scf01593.g25100, Scf01596.g25106, Scf01625.g25148, Scf01630.g25154, Scf01630.g25155, Scf01647.g25175, Scf01647.g25176, Scf01657.g25187,
Scf01661.g25194, Scf01661.g25196, Scf01667.g25207, Scf01682.g25230, Scf01707.g25262, Scf01720.g25274, Scf01722.g25277, Scf01726.g25279, Scf01726.g25280, Scf01733.g25289, Scf01745.g25302, Scf01746.g25304, Scf01757.g25309, Scf01791.g25354, Scf01793.g25356, Scf01820.g25390, Scf01833.g25408, Scf01835.g25410, Scf01855.g25423, Scf01870.g25437, Scf01884.g25451, Scf01921.g25485, Scf01936.g25501, Scf01954.g25525, Scf01973.g25537,
Scf01977.g25539, Scf01994.g25554, Scf02006.g25564, Scf02014.g25567, Scf02020.g25573, Scf02022.g25575, Scf02043.g25593, Scf02055.g25597, Scf02065.g25610, Scf02065.g25611, Scf02068.g25614, Scf02076.g25623, Scf02076.g25624, Scf02086.g25631, Scf02151.g25686, Scf02151.g25687, Scf02215.g25716, Scf02247.g25737, Scf02286.g25760, Scf02292.g25765, Scf02330.g25787, Scf02351.g25796, Scf02353.g25798, Scf02383.g25819, Scf02387.g25827,
Scf02389.g25828, Scf02396.g25831, Scf02405.g25837, Scf02441.g25847, Scf02454.g25855, Scf02603.g25930, Scf02605.g25934, Scf02648.g25958, Scf02760.g26000, Scf02838.g26026, Scf02863.g26043, Scf02863.g26044, Scf02867.g26046, Scf02867.g26047, Scf02898.g26052, Scf02898.g26053, Scf03050.g26110, Scf03060.g26112, Scf03314.g26191, Scf03357.g26203, Scf03677.g26269, Scf03680.g26270, Scf03780.g26292, Scf03821.g26299, Scf03858.g26309,
Scf03858.g26310, Scf03866.g26314, Scf03914.g26320, Scf03921.g26326, Scf04013.g26353, Scf04111.g26371, Scf04179.g26388, Scf04192.g26392, Scf04268.g26416, Scf04268.g26417, Scf04282.g26420, Scf04362.g26438, Scf04379.g26447, Scf04388.g26453, Scf04397.g26455, Scf04581.g26506
